A KEGG organism pathway
Organism: Thioclava electrotropha (Prokaryotes > Bacteria > Alphaproteobacteria > Thioclava)
Genes are placed on KEGG's reference pathway by orthology. The organism may not use every step.

Reaction sequence 1 (genes listed for only part of it):
(1) Catechol => cis,cis-Muconate. Catechol + Oxygen <=> cis,cis-Muconate (R00817, EC 1.13.11.1). Catalysed by catechol 1,2-dioxygenase: AKL02_008295.
(2) cis,cis-Muconate <=> (S)-5-Oxo-2,5-dihydrofuran-2-acetate (R06989, EC 5.5.1.1). Catalysed by muconate cycloisomerase: AKL02_008290.
(3) (S)-5-Oxo-2,5-dihydrofuran-2-acetate <=> 2-Oxo-2,3-dihydrofuran-5-acetate. Reaction R06990. No gene is listed for this step.
(4) 2-Oxo-2,3-dihydrofuran-5-acetate => 3-Oxoadipate. 2-Oxo-2,3-dihydrofuran-5-acetate + H2O <=> 3-Oxoadipate (R02991, EC 3.1.1.24). Catalysed by 3-oxoadipate enol-lactonase: pcaD (AKL02_008230), pcaD (AKL02_012285).

Further reactions:
- Cyclohexane-1-carboxylate => trans-4-Hydroxycyclohexanecarboxylate. Cyclohexane-1-carboxylate + 2 Reduced ferredoxin + Oxygen + 2 H+ <=> trans-4-Hydroxycyclohexanecarboxylate + 2 Oxidized ferredoxin + H2O (R13327, EC 1.14.15.40). Catalysed by 3-phenylpropionate/trans-cinnamate dioxygenase ferredoxin reductase component: AKL02_001120; ferredoxin, 2Fe-2S: AKL02_006000.
- Catechol => 2-Hydroxymuconate semialdehyde. Catechol + Oxygen <=> 2-Hydroxymuconate semialdehyde (R00816, EC 1.13.11.2). Catalysed by catechol 2,3-dioxygenase: AKL02_011190.
- 2-Hydroxy-2,4-pentadienoate => 4-Hydroxy-2-oxopentanoate. 2-Hydroxy-2,4-pentadienoate + H2O <=> 4-Hydroxy-2-oxopentanoate (R02601, EC 4.2.1.80). Catalysed by 2-oxopent-4-enoate/cis-2-oxohex-4-enoate hydratase: AKL02_008255.
- 4-Hydroxy-2-oxopentanoate => Acetaldehyde + Pyruvate. Acetaldehyde + Pyruvate <=> 4-Hydroxy-2-oxopentanoate (R00750, EC 4.1.3.39). Catalysed by 4-hydroxy-2-oxovalerate/4-hydroxy-2-oxohexanoate aldolase: dmpG (AKL02_008270).
- Acetaldehyde <=> Acetyl-CoA. Acetaldehyde + CoA + NAD+ <=> Acetyl-CoA + NADH + H+ (R00228, EC 1.2.1.10). Catalysed by acetaldehyde/propanal dehydrogenase: AKL02_008265.
- 2-Hydroxymuconate semialdehyde => 2-Hydroxymuconate. 2-Hydroxymuconate semialdehyde + NAD+ + H2O <=> 2-Hydroxymuconate + NADH + H+ (R02762, EC 1.2.1.85). Catalysed by aminomuconate-semialdehyde/2-hydroxymuconate-6-semialdehyde dehydrogenase: AKL02_008250.
- 2-Hydroxymuconate <=> gamma-Oxalocrotonate (R03966, EC 5.3.2.6). Catalysed by 4-oxalocrotonate tautomerase: AKL02_008240.
- gamma-Oxalocrotonate => 2-Hydroxy-2,4-pentadienoate. gamma-Oxalocrotonate <=> 2-Hydroxy-2,4-pentadienoate + CO2 (R02602, EC 4.1.1.77). Catalysed by 2-oxo-3-hexenedioate decarboxylase: dmpH (AKL02_008260).
- Benzene-1,2,4-triol => 3-Hydroxy-cis,cis-muconate. Benzene-1,2,4-triol + Oxygen <=> 3-Hydroxy-cis,cis-muconate (R04061, EC 1.13.11.37). Catalysed by hydroxyquinol 1,2-dioxygenase: AKL02_012960.
- 2-Maleylacetate => 3-Oxoadipate. 3-Oxoadipate + NAD+ <=> 2-Maleylacetate + NADH + H+ (R02988, EC 1.3.1.32). Catalysed by maleylacetate reductase: AKL02_012965.
- 3-Oxoadipate => 3-Oxoadipyl-CoA. Succinyl-CoA + 3-Oxoadipate <=> Succinate + 3-Oxoadipyl-CoA (R02990, EC 2.8.3.6). Catalysed by 3-oxoadipate CoA-transferase, alpha subunit: AKL02_008215; 3-oxoadipate CoA-transferase, beta subunit: AKL02_008220.
- 3-Oxoadipyl-CoA => Succinyl-CoA + Acetyl-CoA. Succinyl-CoA + Acetyl-CoA <=> CoA + 3-Oxoadipyl-CoA (R00829, EC 2.3.1.16, 2.3.1.174). Catalysed by acetyl-CoA acyltransferase: AKL02_016740; 3-oxoadipyl-CoA thiolase: pcaF (AKL02_008225).
- 3-Oxoadipate => Succinyl-CoA. 3-Oxoadipate + Acetyl-CoA <=> Acetoacetate + Succinyl-CoA (R13360, EC 2.3.1.318). Catalysed by 3-oxoadipate:acetyl-CoA acetyltransferase: AKL02_012265.
- 2-Maleylacetate => 3-Oxoadipate. 3-Oxoadipate + NADP+ <=> 2-Maleylacetate + NADPH + H+ (R02989, EC 1.3.1.32). Catalysed by maleylacetate reductase: AKL02_012965.
- 3,4-Dihydroxybenzoate => 3-Carboxy-cis,cis-muconate. 3,4-Dihydroxybenzoate + Oxygen <=> 3-Carboxy-cis,cis-muconate (R01631, EC 1.13.11.3). Catalysed by protocatechuate 3,4-dioxygenase, alpha subunit: pcaG (AKL02_012270); protocatechuate 3,4-dioxygenase, beta subunit: pcaH (AKL02_012275).
- 3-Carboxy-cis,cis-muconate => 2-Carboxy-2,5-dihydro-5-oxofuran-2-acetate. 2-Carboxy-2,5-dihydro-5-oxofuran-2-acetate <=> 3-Carboxy-cis,cis-muconate (R03307, EC 5.5.1.2). Catalysed by 3-carboxy-cis,cis-muconate cycloisomerase: AKL02_012260.
- 2-Carboxy-2,5-dihydro-5-oxofuran-2-acetate <=> 2-Oxo-2,3-dihydrofuran-5-acetate. 2-Carboxy-2,5-dihydro-5-oxofuran-2-acetate <=> 2-Oxo-2,3-dihydrofuran-5-acetate + CO2 (R03470, EC 4.1.1.44). Catalysed by 4-carboxymuconolactone decarboxylase: AKL02_007265, pcaC (AKL02_012280), AKL02_013280.
- 4-Hydroxybenzoate <=> 3,4-Dihydroxybenzoate. 4-Hydroxybenzoate + Oxygen + NADPH + H+ <=> 3,4-Dihydroxybenzoate + NADP+ + H2O (R01298, EC 1.14.13.2). Catalysed by p-hydroxybenzoate 3-monooxygenase: pobA (AKL02_012255).
- 3-Hydroxypimeloyl-CoA => 3-Oxopimeloyl-CoA. 3-Hydroxypimeloyl-CoA + NAD+ <=> 3-Oxopimeloyl-CoA + NADH + H+ (R05305, EC 1.1.1.35). Catalysed by 3-hydroxyacyl-CoA dehydrogenase / enoyl-CoA hydratase / 3-hydroxybutyryl-CoA epimerase: AKL02_001010; 3-hydroxyacyl-CoA dehydrogenase: AKL02_006685.
- 3-Oxopimeloyl-CoA => Glutaryl-CoA. 3-Oxopimeloyl-CoA + CoA <=> Glutaryl-CoA + Acetyl-CoA (R05586, EC 2.3.1.16). Catalysed by acetyl-CoA acyltransferase: AKL02_016740.
- Glutaryl-CoA => Crotonoyl-CoA. Glutaryl-CoA + Electron-transferring flavoprotein <=> Crotonoyl-CoA + Reduced electron-transferring flavoprotein + CO2 (R02488, EC 1.3.8.6). Catalysed by glutaryl-CoA dehydrogenase: AKL02_001715.
- Crotonoyl-CoA => (S)-3-Hydroxybutanoyl-CoA. (S)-3-Hydroxybutanoyl-CoA <=> Crotonoyl-CoA + H2O (R03026, EC 4.2.1.17). Catalysed by 3-hydroxyacyl-CoA dehydrogenase / enoyl-CoA hydratase / 3-hydroxybutyryl-CoA epimerase: AKL02_001010.
- (S)-3-Hydroxybutanoyl-CoA => Acetoacetyl-CoA. (S)-3-Hydroxybutanoyl-CoA + NADP+ <=> Acetoacetyl-CoA + NADPH + H+ (R01976, EC 1.1.1.157). Catalysed by 3-hydroxybutyryl-CoA dehydrogenase: AKL02_018725.
- Acetoacetyl-CoA => Acetyl-CoA. 2 Acetyl-CoA <=> CoA + Acetoacetyl-CoA (R00238, EC 2.3.1.16, 2.3.1.9). Catalysed by acetyl-CoA C-acetyltransferase: AKL02_016740, AKL02_000915, AKL02_001015, AKL02_008360, AKL02_016995, AKL02_018870.
- 3-Sulfocatechol => 2-Hydroxymuconate. 3-Sulfocatechol + Oxygen + H2O <=> 2-Hydroxymuconate + Sulfite (R07795, EC 1.13.11.2). Catalysed by catechol 2,3-dioxygenase: AKL02_011190.
- Benzoate => (1R,6S)-1,6-Dihydroxycyclohexa-2,4-diene-1-carboxylate. Benzoate + NADH + H+ + Oxygen <=> (1R,6S)-1,6-Dihydroxycyclohexa-2,4-diene-1-carboxylate + NAD+ (R05621, EC 1.14.12.10). Catalysed by benzoate/toluate 1,2-dioxygenase subunit alpha: AKL02_003780; benzoate/toluate 1,2-dioxygenase subunit beta: benB (AKL02_003785); benzoate/toluate 1,2-dioxygenase reductase component: AKL02_003790.
- (1R,6S)-1,6-Dihydroxycyclohexa-2,4-diene-1-carboxylate => Catechol. (1R,6S)-1,6-Dihydroxycyclohexa-2,4-diene-1-carboxylate + NAD+ <=> Catechol + NADH + CO2 + H+ (R00813, EC 1.3.1.25). Catalysed by dihydroxycyclohexadiene carboxylate dehydrogenase: AKL02_003795.
- Benzoate => (1R,6S)-1,6-Dihydroxycyclohexa-2,4-diene-1-carboxylate. Benzoate + NADPH + H+ + Oxygen <=> (1R,6S)-1,6-Dihydroxycyclohexa-2,4-diene-1-carboxylate + NADP+ (R05622, EC 1.14.12.10). Catalysed by benzoate/toluate 1,2-dioxygenase subunit alpha: AKL02_003780; benzoate/toluate 1,2-dioxygenase subunit beta: benB; benzoate/toluate 1,2-dioxygenase reductase component: AKL02_003790.

Other genes on the map:
- AKL02_018115: hypothetical protein

Name of this pathway: Benzoate degradation - Thioclava electrotropha
KEGG pathway tec00362
Class: Metabolism > Xenobiotics biodegradation and metabolism

Modules complete in this genome:
- Benzoate degradation, benzoate => catechol / methylbenzoate => methylcatechol (M00551)
- Catechol meta-cleavage, catechol => acetyl-CoA / 4-methylcatechol => propanoyl-CoA (M00569)
